Organism: Desulfotignum phosphitoxidans DSM 13687. Proteins placed by automatic annotation (unreviewed entries).

Sub-pathway: L-ornithine and urea from L-arginine
Step 1 of 1: arginase (EC 3.5.3.1). Genes: rocF (Dpo_3c02040, S0G6H1)
  L-arginine + H2O = urea + L-ornithine [RHEA:20569]

Pathway: urea cycle (nitrogen metabolism) in Desulfotignum phosphitoxidans DSM 13687.
